Glycolipid desaturation

Organism: Zea mays ver5
Source: Plant Reactome R-ZMY-1119300

Inferred computationally, by protein orthology, from the curated rice pathway; names of forms and residue numbers follow that pathway's proteins.

Part of: Fatty acid and lipid metabolism

Steps, following the curated links (steps without a link are placed after those that make their inputs):

Step 1. 18:1-16:1-MGDG->18:2-16:1-MGDG
Equation: 18:1-16:1-MGDG → 18:2-16:1-MGDG
Compartment: cytosol
Catalyst: Omega-6-fatty acid desaturase, omega-6 fatty acid desaturase activity
Where:
  Omega-6-fatty acid desaturase = any of Homologues of fatty acid desaturase (LOC_OS07G23410.1), Homologues of fatty acid desaturase (LOC_OS02G48560.1)
  Homologues of fatty acid desaturase (LOC_OS07G23410.1) = any of Zm00001eb409700, Zm00001eb300860
  Homologues of fatty acid desaturase (LOC_OS02G48560.1) = any of Zm00001eb188990, Zm00001eb442020, Zm00001eb252730
Leads to: step 2

Step 2. 18:2-16:1-MGDG->18:3-16:1-MGDG
Equation: 18:2-16:1-MGDG → 18:3-16:1-MGDG
Compartment: cytosol
Catalyst: Omega-3 fatty acid desaturase, omega-3 fatty acid desaturase activity (EC 1.14.99)
Where:
  Omega-3 fatty acid desaturase = any of Zm00001eb111980, Homologues of omega-3 fatty acid desaturase (LOC_OS03G18070.1), Zm00001eb163200
  Homologues of omega-3 fatty acid desaturase (LOC_OS03G18070.1) = any of Zm00001eb397050, Zm00001eb013340
Leads to: step 3

Step 3. 18:3-16:1-MGDG->18:3-16:2-MGDG
Equation: 18:3-16:1-MGDG → 18:3-16:2-MGDG
Compartment: cytosol
Catalyst: Omega-6-fatty acid desaturase, omega-6 fatty acid desaturase activity
Leads to: step 8

Step 4. 18:2-16:1-MGDG->18:2-16:2-MGDG
Equation: 18:2-16:1-MGDG → 18:2-16:2-MGDG
Compartment: cytosol
Catalyst: Omega-6-fatty acid desaturase, omega-6 fatty acid desaturase activity
Leads to: step 9

Step 5. 18:1-16:1-MGDG->18:1-16:2-MGDG
Equation: 18:1-16:1-MGDG → 18:1-16:2-MGDG
Compartment: cytosol
Catalyst: Omega-6-fatty acid desaturase, omega-6 fatty acid desaturase activity
Leads to: step 10, step 6

Step 6. 18:1-16:2-MGDG->18:2-16:2-MGDG
Equation: 18:1-16:2-MGDG → 18:2-16:2-MGDG
Compartment: cytosol
Catalyst: Omega-6-fatty acid desaturase, omega-6 fatty acid desaturase activity
Leads to: step 9, step 7

Step 7. 18:2-16:2-MGDG->18:3-16:2-MGDG
Equation: 18:2-16:2-MGDG → 18:3-16:2-MGDG
Compartment: cytosol
Catalyst: Omega-3 fatty acid desaturase, omega-3 fatty acid desaturase activity (EC 1.14.99)
Leads to: step 8

Step 8. 18:3-16:2-MGDG->18:3-16:3-MGDG
Equation: 18:3-16:2-MGDG → 18:3-16:3-MGDG
Compartment: cytosol
Catalyst: Omega-3 fatty acid desaturase, omega-3 fatty acid desaturase activity (EC 1.14.99)

Step 9. 18:2-16:2-MGDG->18:2-16:3-MGDG
Equation: 18:2-16:2-MGDG → 18:2-16:3-MGDG
Compartment: cytosol
Catalyst: Omega-3 fatty acid desaturase, omega-3 fatty acid desaturase activity (EC 1.14.99)
Leads to: step 12

Step 10. 18:1-16:2-MGDG->18:1-16:3-MGDG
Equation: 18:1-16:2-MGDG → 18:1-16:3-MGDG
Compartment: cytosol
Catalyst: Omega-3 fatty acid desaturase, omega-3 fatty acid desaturase activity (EC 1.14.99)
Leads to: step 11

Step 11. 18:1-16:3-MGDG->18:2-16:3-MGDG
Equation: 18:1-16:3-MGDG → 18:2-16:3-MGDG
Compartment: cytosol
Catalyst: Omega-6-fatty acid desaturase, omega-6 fatty acid desaturase activity
Leads to: step 12

Step 12. 18:2-16:3-MGDG->18:3-16:3-MGDG
Equation: 18:2-16:3-MGDG → 18:3-16:3-MGDG
Compartment: cytosol
Catalyst: Omega-3 fatty acid desaturase, omega-3 fatty acid desaturase activity (EC 1.14.99)

Step 13. 18:1-16:0-MGDG->18:2-16:0-MGDG
Equation: 18:1-16:0-MGDG → 18:2-16:0-MGDG
Compartment: cytosol
Catalyst: Omega-6-fatty acid desaturase, omega-6 fatty acid desaturase activity
Leads to: step 14

Step 14. 18:2-16:0-MGDG->18:3-16:0-MGDG
Equation: 18:2-16:0-MGDG → 18:3-16:0-MGDG
Compartment: cytosol
Catalyst: Omega-3 fatty acid desaturase, omega-3 fatty acid desaturase activity (EC 1.14.99)

Step 15. 18:2-18:2-DGDG->18:3-18:2-DGDG
Equation: 18:2-18:2-DGDG → 18:3-18:2-DGDG
Compartment: cytosol
Catalyst: Omega-3 fatty acid desaturase, omega-3 fatty acid desaturase activity (EC 1.14.99)
Leads to: step 16

Step 16. 18:3-18:2-DGDG->18:3-18:3-DGDG
Equation: 18:3-18:2-DGDG → 18:3-18:3-DGDG
Compartment: cytosol
Catalyst: Omega-3 fatty acid desaturase, omega-3 fatty acid desaturase activity (EC 1.14.99)

Step 17. 18:2-18:2-DGDG->18:2-18:3-DGDG
Equation: 18:2-18:2-DGDG → 18:2-18:3-DGDG
Compartment: cytosol
Catalyst: Omega-3 fatty acid desaturase, omega-3 fatty acid desaturase activity (EC 1.14.99)
Leads to: step 18

Step 18. 18:2-18:3-DGDG->18:3-18:3-DGDG
Equation: 18:2-18:3-DGDG → 18:3-18:3-DGDG
Compartment: cytosol
Catalyst: Omega-3 fatty acid desaturase, omega-3 fatty acid desaturase activity (EC 1.14.99)

Step 19. 18:1-16:0-DGDG->18:2-16:0-DGDG
Equation: 18:1-16:0-DGDG → 18:2-16:0-DGDG
Compartment: cytosol
Catalyst: Omega-6-fatty acid desaturase, omega-6 fatty acid desaturase activity
Leads to: step 20

Step 20. 18:2-16:0-DGDG->18:3-16:0-DGDG
Equation: 18:2-16:0-DGDG → 18:3-16:0-DGDG
Compartment: cytosol
Catalyst: Omega-3 fatty acid desaturase, omega-3 fatty acid desaturase activity (EC 1.14.99)

Step 21. 18:2-18:2-MGDG->18:2-18:3-MGDG
Equation: 18:2-18:2-MGDG → 18:2-18:3-MGDG
Compartment: cytosol
Catalyst: Omega-3 fatty acid desaturase, omega-3 fatty acid desaturase activity (EC 1.14.99)
Leads to: step 22

Step 22. 18:2-18:3-MGDG->18:3-18:3-MGDG
Equation: 18:2-18:3-MGDG → 18:3-18:3-MGDG
Compartment: cytosol
Catalyst: Omega-3 fatty acid desaturase, omega-3 fatty acid desaturase activity (EC 1.14.99)

Step 23. 18:2-18:2-MGDG->18:3-18:2-MGDG
Equation: 18:2-18:2-MGDG → 18:3-18:2-MGDG
Compartment: cytosol
Catalyst: Omega-3 fatty acid desaturase, omega-3 fatty acid desaturase activity (EC 1.14.99)
Leads to: step 24

Step 24. 18:3-18:2-MGDG->18:3-18:3-MGDG
Equation: 18:3-18:2-MGDG → 18:3-18:3-MGDG
Compartment: cytosol
Catalyst: Omega-3 fatty acid desaturase, omega-3 fatty acid desaturase activity (EC 1.14.99)

Step 25. 16:0-18:2-DGDG->16:0-18:3-DGDG
Equation: 16:0-18:2-DGDG → 16:0-18:3-DGDG
Compartment: cytosol
Catalyst: Omega-3 fatty acid desaturase, omega-3 fatty acid desaturase activity (EC 1.14.99)

Genes (9): Zm00001eb013340, Zm00001eb111980, Zm00001eb163200, Zm00001eb188990, Zm00001eb252730, Zm00001eb300860, Zm00001eb397050, Zm00001eb409700, Zm00001eb442020